Regulation of seed germination and coleoptile growth under submergence and normal gravity environment

Organism: Salvia hispanica
Source: Plant Reactome R-SHI-9826782; GO: gravitropism (GO:0009630)

Inferred computationally, by protein orthology, from the curated rice pathway; names of forms and residue numbers follow that pathway's proteins.

Part of: Gravitropism under normal or artificial gravity environments

Steps (the source gives no order; links and order are inferred where one step's product is used by another):

1. Expression of OSH1
Outputs: g20997
Takes place in: nucleoplasm
Leads to: step 2

2. Expression of OSH71
Outputs: OSH71 (g30789)
Takes place in: nucleoplasm
Positive regulators: g20997 | OSH71 (g30789)

3. Expression of RERJ1
Outputs: Homologues of RERJ1
Takes place in: nucleoplasm
Where:
  Homologues of RERJ1 = any of RERJ1 (g28607), RERJ1 (g45926)
Leads to: step 4

4. RERJ1 homodimerization
Reaction: 2 Homologues of RERJ1 -> RERJ1 homodimer
Takes place in: nucleoplasm
Where:
  RERJ1 homodimer = complex of 2 Homologues of RERJ1

5. Expression of DCA1
Outputs: g23148
Takes place in: nucleoplasm

6. Expression of Os03g0622100
Outputs: Homologues of Os03g0622100
Takes place in: nucleoplasm
Where:
  Homologues of Os03g0622100 = any of Os03g0622100 (g40663), Os03g0622100 (g32573)

7. Expression of OsbHLH96
Outputs: Homologues of OsbHLH96
Takes place in: nucleoplasm
Where:
  Homologues of OsbHLH96 = any of g20021, g26342, g22398

8. Expression of OsYABBY6
Outputs: Homologues of OsYABBY6
Takes place in: nucleoplasm
Where:
  Homologues of OsYABBY6 = any of OsYABBY6 (g7396), OsYABBY6 (g12472)

9. Expression of OSJAZ3
Outputs: Homologues of OSJAZ3
Takes place in: nucleoplasm
Positive regulators: Homologues of DREB1G
Where:
  Homologues of OSJAZ3 = any of OSJAZ3 (g32504), OSJAZ3 (g23948), OSJAZ3 (g45770)
  Homologues of DREB1G = any of DREB1G (g47669), DREB1G (g16627), DREB1G (g19226)

Members (18): g12472, g16627, g19226, g20021, g20997, g22398, g23148, g23948, g26342, g28607, g30789, g32504, g32573, g40663, g45770, g45926, g47669, g7396